Organism: Lolium perenne
Source: MapMan bin assignment (PLAZA 5.0)

Subunit alpha (6):
V3.Lp_chr1_0G17824, V3.Lp_chr1_0G666, V3.Lp_chr3_0G17406, V3.Lp_chr3_0G25498, V3.Lp_chr3_0G8396, V3.Lp_chr7_0.1G9400

Subunit beta (2):
V3.Lp_chr4_0G29856, V3.Lp_chr3_0G15736

MapMan bin: Protein modification > targeting peptide maturation > mitochondrion > MPP mitochondrial signal peptidase heterodimer
Identifier: 18.11.2.2
Parent bin: Protein modification > targeting peptide maturation > mitochondrion
Child terms with annotated genes: Protein modification > targeting peptide maturation > mitochondrion > MPP mitochondrial signal peptidase heterodimer > subunit alpha (6); Protein modification > targeting peptide maturation > mitochondrion > MPP mitochondrial signal peptidase heterodimer > subunit beta (2)
